Menaquinone biosynthesis in Veillonella seminalis ACS-216-V-Col6b

Class: Quinol/quinone metabolism. Proteins placed by automatic annotation (unreviewed entries).

Sub-pathway: menaquinol from 1,4-dihydroxy-2-naphthoate
Step 2 of 2: demethylmenaquinone methyltransferase (EC 2.1.1.163). Genes: menG (HMPREF9282_00004, K9D7J5)
  a 2-demethylmenaquinol + S-adenosyl-L-methionine = a menaquinol + S-adenosyl-L-homocysteine + H(+) [RHEA:42640]

Not placed at a step:
Member: 2-succinyl-5-enolpyruvyl-6-hydroxy-3-cyclohexene-1-carboxylic-acid synthase (EC 2.2.1.9). Genes: menD (HMPREF9282_01183, K9DHJ5)
  isochorismate + 2-oxoglutarate + H(+) = 5-enolpyruvoyl-6-hydroxy-2-succinyl-cyclohex-3-ene-1-carboxylate + CO2 [RHEA:25593]
Member: 2-succinyl-6-hydroxy-2,4-cyclohexadiene-1-carboxylate synthase (EC 4.2.99.20). Genes: menH (HMPREF9282_01184, K9D1V1)
  5-enolpyruvoyl-6-hydroxy-2-succinyl-cyclohex-3-ene-1-carboxylate = (1R,6R)-6-hydroxy-2-succinyl-cyclohexa-2,4-diene-1-carboxylate + pyruvate [RHEA:25597]
Member: 1,4-dihydroxy-2-naphthoyl-CoA synthase (EC 4.1.3.36). Genes: menB (HMPREF9282_01185, K9D150)
  2-succinylbenzoyl-CoA + H(+) = 1,4-dihydroxy-2-naphthoyl-CoA + H2O [RHEA:26562]
Other members. Genes: HMPREF9282_01187 (K9D519), HMPREF9282_00818 (K9D730)
